Organism: Linum usitatissimum. PlantSEED functional roles with their genes and reactions; genes were assigned by protein similarity to curated Arabidopsis enzymes.

Glycerol-3-phosphate dehydrogenase [NAD+] (EC 1.1.1.8)
  genes: Lus10029028, Lus10034238, Lus10035438, Lus10031052, Lus10016364, Lus10019761, Lus10014889, Lus10022308
  NAD + Glycerol-3-phosphate <=> NADH + H+ + Glycerone-phosphate
Glycerol-3-phosphate acyltransferase (EC 2.3.1.15)
  genes: Lus10014443, Lus10023947, Lus10000072, Lus10029839, Lus10000071, Lus10002421, Lus10001449, Lus10007344, Lus10010934, Lus10020767, Lus10031396, Lus10000675, Lus10011062
  Glycerol-3-phosphate + Acyl-[acyl-carrier protein] <=> ACP + ACYL-SN-GLYCEROL-3P
  Glycerol-3-phosphate + Palmitoyl-CoA <=> CoA + 1-Palmitoylglycerol 3-phosphate
  Glycerol-3-phosphate + strcoa <=> CoA + 1-octadecanoyl-sn-glycerol 3-phosphate
1-acyl-sn-glycerol-3-phosphate acyltransferase (EC 2.3.1.51)
  genes: Lus10033927, Lus10024310, Lus10002556, Lus10027375, Lus10026312, Lus10040492, Lus10011298, Lus10042356, Lus10032727, Lus10018803, Lus10003950, Lus10032707, Lus10032706, Lus10036259, Lus10022158, Lus10004783, Lus10003105, Lus10004768
  Acyl-[acyl-carrier protein] + ACYL-SN-GLYCEROL-3P <=> ACP + L-PHOSPHATIDATE
  Palmitoyl-CoA + 1-Palmitoylglycerol 3-phosphate <=> CoA + dipalmitoyl phosphatidate
Phosphatidate cytidylyltransferase (EC 2.7.7.41)
  genes: Lus10015882, Lus10009281, Lus10028636, Lus10018934
  CTP + H+ + dipalmitoyl phosphatidate <=> PPi + CDP-1,2-dipalmitoylglycerol
  CTP + H+ + 1,2-(9Z-octadecenoyl)-sn-glycero-3-phosphate <=> PPi + CDP-1,2-dioctadecenoylglycerol
CDP-diacylglycerol--glycerol-3-phosphate 3-phosphatidyltransferase (EC 2.7.8.5)
  genes: Lus10001977, Lus10030301, Lus10023471, Lus10040348
  Glycerol-3-phosphate + CDP-1,2-dipalmitoylglycerol <=> CMP + H+ + 1,2-dipalmitoyl-phosphatidylglycerol-phosphate
  Glycerol-3-phosphate + CDP-1-18:1(9Z)-2-16:0-glycerol <=> CMP + H+ + phosphatidylglycerophosphate (1-18:1(9Z), 2-16:1)

PlantSEED subsystem: Phosphatidylglycerol biosynthesis.
Class: Lipids
MetaCyc pathways covered: CDP-diacylglycerol biosynthesis I; CDP-diacylglycerol biosynthesis II; phosphatidylglycerol biosynthesis I (plastidic); phosphatidylglycerol biosynthesis II (non-plastidic)